Organism: Mimulus guttatus
Source: PlantRegMap
Method: promoter scan with the factor's binding motif, no further support

Genes with the motif in their promoter (293):
Migut.J00598, Migut.N02849, Migut.J01562, Migut.A01225, Migut.I00006, Migut.J01768, Migut.L00159, Migut.H01633, Migut.C00307, Migut.D02367, Migut.F00374, Migut.C00029, Migut.D01983, Migut.J00301, Migut.H01975, Migut.I00373, Migut.G00886, Migut.H01104, Migut.G00592, Migut.M01825, Migut.G00290, Migut.B01175, Migut.F02033, Migut.N00770, Migut.B00488,
Migut.D02395, Migut.N01868, Migut.I00788, Migut.D01461, Migut.H01311, Migut.N01474, Migut.F01303, Migut.J00689, Migut.G01287, Migut.J01172, Migut.C00271, Migut.H00124, Migut.H00927, Migut.A01244, Migut.N01018, Migut.C00300, Migut.O00650, Migut.M01949, Migut.F00585, Migut.B00376, Migut.D02355, Migut.N02648, Migut.O00649, Migut.N03281, Migut.C00136,
Migut.L01502, Migut.N00063, Migut.H02349, Migut.L01845, Migut.H01364, Migut.C00020, Migut.A01236, Migut.C01097, Migut.B01046, Migut.F01850, Migut.D02451, Migut.M01871, Migut.D01897, Migut.M00931, Migut.C01210, Migut.K00189, Migut.L00617, Migut.C00327, Migut.H02351, Migut.F00262, Migut.L01672, Migut.G00144, Migut.E00712, Migut.F01608, Migut.C01377,
Migut.E01312, Migut.D01947, Migut.N02851, Migut.J00792, Migut.N03244, Migut.N01647, Migut.F00025, Migut.N00868, Migut.B00975, Migut.E00252, Migut.A01231, Migut.J00680, Migut.O00490, Migut.H01820, Migut.B00833, Migut.C01001, Migut.D02506, Migut.G01080, Migut.F01937, Migut.H00097, Migut.G00645, Migut.H00656, Migut.C00132, Migut.A01195, Migut.E00608,
Migut.J00501, Migut.C01319, Migut.A00576, Migut.N01472, Migut.I00610, Migut.E00432, Migut.H02408, Migut.O00639, Migut.I00333, Migut.C00426, Migut.D01223, Migut.F00673, Migut.L01943, Migut.M01870, Migut.O00959, Migut.G00895, Migut.G00887, Migut.B01681, Migut.B00033, Migut.H00137, Migut.B01097, Migut.D02440, Migut.N02792, Migut.A01222, Migut.E01805,
Migut.M01102, Migut.A00819, Migut.M00885, Migut.M00171, Migut.F02031, Migut.K01151, Migut.N02383, Migut.M01591, Migut.H01797, Migut.O00724, Migut.D01821, Migut.L00514, Migut.H01670, Migut.L00581, Migut.C00045, Migut.K01009, Migut.A01219, Migut.H01928, Migut.L00149, Migut.N03364, Migut.G00628, Migut.H01218, Migut.L02003, Migut.K01308, Migut.I00251,
Migut.K00126, Migut.I00162, Migut.C00646, Migut.D01622, Migut.L01225, Migut.K00666, Migut.D00752, Migut.C00310, Migut.E00110, Migut.E00672, Migut.G00626, Migut.B00018, Migut.M00884, Migut.B01579, Migut.N02172, Migut.E01346, Migut.H00827, Migut.G00932, Migut.E00522, Migut.I00897, Migut.M01620, Migut.D01955, Migut.I00532, Migut.B01393, Migut.K00319,
Migut.M00174, Migut.B01530, Migut.L00431, Migut.G00988, Migut.F00885, Migut.N00274, Migut.N03139, Migut.O00593, Migut.E00738, Migut.C00204, Migut.I00199, Migut.O00125, Migut.N02293, Migut.E01798, Migut.N01276, Migut.N01286, Migut.D00157, Migut.H00942, Migut.N00349, Migut.E01797, Migut.H00872, Migut.H00349, Migut.D02329, Migut.F00872, Migut.M00123,
Migut.H01898, Migut.N02552, Migut.N00041, Migut.H00072, Migut.E01033, Migut.B00164, Migut.F00618, Migut.O00402, Migut.A01238, Migut.N01534, Migut.H01399, Migut.M01856, Migut.A01185, Migut.F00413, Migut.N01665, Migut.O00401, Migut.D02172, Migut.M01966, Migut.C00044, Migut.C00955, Migut.I00664, Migut.L01813, Migut.D01975, Migut.J01591, Migut.J01592,
Migut.B00195, Migut.E01249, Migut.H02390, Migut.F00773, Migut.O00307, Migut.M01918, Migut.L00860, Migut.C01041, Migut.N00920, Migut.A00752, Migut.H00070, Migut.F01273, Migut.F00611, Migut.B00077, Migut.L00929, Migut.I00476, Migut.A01227, Migut.A00657, Migut.B00529, Migut.N00093, Migut.H02131, Migut.N00803, Migut.K00779, Migut.H00479, Migut.C00028,
Migut.E00934, Migut.E01566, Migut.I00259, Migut.D01136, Migut.J01294, Migut.B01544, Migut.J01378, Migut.E00336, Migut.L01449, Migut.F01642, Migut.L01461, Migut.A00120, Migut.D01291, Migut.E00005, Migut.M01666, Migut.N02108, Migut.B01680, Migut.J00200, Migut.N01530, Migut.I01084, Migut.C01226, Migut.D01545, Migut.L00071, Migut.F01826, Migut.E00431,
Migut.N01302, Migut.N02766, Migut.F01409, Migut.A01230, Migut.N00262, Migut.D00051, Migut.C00363, Migut.E00050, Migut.A01243, Migut.D00892, Migut.F00804, Migut.N02201, Migut.C00396, Migut.N00617, Migut.I00964, Migut.N03243, Migut.E01780, Migut.A00667

Regulon: Migut.F02018 targets
